Protein lipoylation via endogenous pathway in Neisseria musculi

Class: Protein modification. Proteins placed by automatic annotation (unreviewed entries).

Sub-pathway: protein N(6)-(lipoyl)lysine from octanoyl-[acyl-carrier-protein]
Step 1 of 2: lipoyl(octanoyl) transferase (EC 2.3.1.181). Genes: lipB (H7A79_0941, A0A7H1M988)
  octanoyl-[ACP] + L-lysyl-[protein] = N(6)-octanoyl-L-lysyl-[protein] + holo-[ACP] + H(+) [RHEA:17665]
